Fatty acid biosynthesis - Metapseudomonas resinovorans
KEGG pathway pre00061
Organism: Metapseudomonas resinovorans (Prokaryotes > Bacteria > other Gammaproteobacteria > Metapseudomonas)
Genes are placed on KEGG's reference pathway by orthology. The organism may not use every step.
Class: Metabolism > Lipid metabolism

Fatty acid biosynthesis, elongation (module M00083, complete in this genome):
1) Acetyl-[acyl-carrier protein] + Malonyl-[acyl-carrier protein] => Acetoacetyl-[acp]. Acetyl-[acyl-carrier protein] + Malonyl-[acyl-carrier protein] <=> Acetoacetyl-[acp] + CO2 + Acyl-carrier protein (R04355, EC 2.3.1.179, 2.3.1.41). Catalysed by 3-oxoacyl-[acyl-carrier-protein] synthase I: fabB (PCA10_21910); 3-oxoacyl-[acyl-carrier-protein] synthase II: fabF (PCA10_37900).
2) Acetoacetyl-[acp] <=> (3R)-3-Hydroxybutanoyl-[acyl-carrier protein]. (3R)-3-Hydroxybutanoyl-[acyl-carrier protein] + NADP+ <=> Acetoacetyl-[acp] + NADPH + H+ (R04533, EC 1.1.1.100). Catalysed by 3-oxoacyl-[acyl-carrier protein] reductase: PCA10_14780, PCA10_16960, PCA10_26310, PCA10_27850, PCA10_28490, PCA10_29630, PCA10_32190, PCA10_35180, fabG (PCA10_37920), PCA10_38600, PCA10_47030, PCA10_50550, PCA10_13750.
3) (3R)-3-Hydroxybutanoyl-[acyl-carrier protein] <=> But-2-enoyl-[acyl-carrier protein]. (3R)-3-Hydroxybutanoyl-[acyl-carrier protein] <=> But-2-enoyl-[acyl-carrier protein] + H2O (R04428, EC 4.2.1.59). Catalysed by 3-hydroxyacyl-[acyl-carrier protein] dehydratase / trans-2-decenoyl-[acyl-carrier protein] isomerase: fabA (PCA10_21920); 3-hydroxyacyl-[acyl-carrier-protein] dehydratase: fabZ (PCA10_45230).
4) But-2-enoyl-[acyl-carrier protein] <=> Butyryl-[acp]. Butyryl-[acp] + NAD+ <=> But-2-enoyl-[acyl-carrier protein] + NADH + H+ (R04429, EC 1.3.1.9). Catalysed by enoyl-[acyl-carrier protein] reductase I: PCA10_36810. Alternatively: Butyryl-[acp] + NADP+ <=> But-2-enoyl-[acyl-carrier protein] + NADPH + H+ (R04430, EC 1.3.1.10). Catalysed by enoyl-[acyl-carrier protein] reductase I: PCA10_36810.
5) Butyryl-[acp] + Malonyl-[acyl-carrier protein] => 3-Oxohexanoyl-[acp]. Butyryl-[acp] + Malonyl-[acyl-carrier protein] <=> 3-Oxohexanoyl-[acp] + CO2 + Acyl-carrier protein (R04952, EC 2.3.1.179, 2.3.1.41). Catalysed by 3-oxoacyl-[acyl-carrier-protein] synthase I: fabB; 3-oxoacyl-[acyl-carrier-protein] synthase II: fabF.
6) 3-Oxohexanoyl-[acp] <=> (3R)-3-Hydroxyhexanoyl-[acyl-carrier protein]. (3R)-3-Hydroxyhexanoyl-[acyl-carrier protein] + NADP+ <=> 3-Oxohexanoyl-[acp] + NADPH + H+ (R04953, EC 1.1.1.100). Catalysed by 3-oxoacyl-[acyl-carrier protein] reductase: PCA10_14780, PCA10_16960, PCA10_26310, PCA10_27850, PCA10_28490, PCA10_29630, PCA10_32190, PCA10_35180, fabG, PCA10_38600, PCA10_47030, PCA10_50550, PCA10_13750.
7) (3R)-3-Hydroxyhexanoyl-[acyl-carrier protein] <=> trans-Hex-2-enoyl-[acp]. (3R)-3-Hydroxyhexanoyl-[acyl-carrier protein] <=> trans-Hex-2-enoyl-[acp] + H2O (R04954, EC 4.2.1.59). Catalysed by 3-hydroxyacyl-[acyl-carrier protein] dehydratase / trans-2-decenoyl-[acyl-carrier protein] isomerase: fabA; 3-hydroxyacyl-[acyl-carrier-protein] dehydratase: fabZ.
8) trans-Hex-2-enoyl-[acp] <=> Hexanoyl-[acp]. Hexanoyl-[acp] + NAD+ <=> trans-Hex-2-enoyl-[acp] + NADH + H+ (R04955, EC 1.3.1.9). Catalysed by enoyl-[acyl-carrier protein] reductase I: PCA10_36810. Alternatively: Hexanoyl-[acp] + NADP+ <=> trans-Hex-2-enoyl-[acp] + NADPH + H+ (R04956, EC 1.3.1.10). Catalysed by enoyl-[acyl-carrier protein] reductase I: PCA10_36810.
9) Hexanoyl-[acp] + Malonyl-[acyl-carrier protein] => 3-Oxooctanoyl-[acp]. Hexanoyl-[acp] + Malonyl-[acyl-carrier protein] <=> 3-Oxooctanoyl-[acp] + CO2 + Acyl-carrier protein (R04957, EC 2.3.1.179, 2.3.1.41). Catalysed by 3-oxoacyl-[acyl-carrier-protein] synthase I: fabB; 3-oxoacyl-[acyl-carrier-protein] synthase II: fabF.
10) 3-Oxooctanoyl-[acp] <=> (3R)-3-Hydroxyoctanoyl-[acyl-carrier protein]. (3R)-3-Hydroxyoctanoyl-[acyl-carrier protein] + NADP+ <=> 3-Oxooctanoyl-[acp] + NADPH + H+ (R04536, EC 1.1.1.100). Catalysed by 3-oxoacyl-[acyl-carrier protein] reductase: PCA10_14780, PCA10_16960, PCA10_26310, PCA10_27850, PCA10_28490, PCA10_29630, PCA10_32190, PCA10_35180, fabG, PCA10_38600, PCA10_47030, PCA10_50550, PCA10_13750.
11) (3R)-3-Hydroxyoctanoyl-[acyl-carrier protein] <=> trans-Oct-2-enoyl-[acp]. (3R)-3-Hydroxyoctanoyl-[acyl-carrier protein] <=> trans-Oct-2-enoyl-[acp] + H2O (R04537, EC 4.2.1.59). Catalysed by 3-hydroxyacyl-[acyl-carrier protein] dehydratase / trans-2-decenoyl-[acyl-carrier protein] isomerase: fabA; 3-hydroxyacyl-[acyl-carrier-protein] dehydratase: fabZ.
12) trans-Oct-2-enoyl-[acp] <=> Octanoyl-[acp]. Octanoyl-[acp] + NAD+ <=> trans-Oct-2-enoyl-[acp] + NADH + H+ (R04958, EC 1.3.1.9). Catalysed by enoyl-[acyl-carrier protein] reductase I: PCA10_36810. Alternatively: Octanoyl-[acp] + NADP+ <=> trans-Oct-2-enoyl-[acp] + NADPH + H+ (R04959, EC 1.3.1.10). Catalysed by enoyl-[acyl-carrier protein] reductase I: PCA10_36810.
13) Octanoyl-[acp] + Malonyl-[acyl-carrier protein] => 3-Oxodecanoyl-[acp]. Octanoyl-[acp] + Malonyl-[acyl-carrier protein] <=> 3-Oxodecanoyl-[acp] + CO2 + Acyl-carrier protein (R04960, EC 2.3.1.179, 2.3.1.41). Catalysed by 3-oxoacyl-[acyl-carrier-protein] synthase I: fabB; 3-oxoacyl-[acyl-carrier-protein] synthase II: fabF.
14) 3-Oxodecanoyl-[acp] <=> (3R)-3-Hydroxydecanoyl-[acyl-carrier protein]. (3R)-3-Hydroxydecanoyl-[acyl-carrier protein] + NADP+ <=> 3-Oxodecanoyl-[acp] + NADPH (R04534, EC 1.1.1.100). Catalysed by 3-oxoacyl-[acyl-carrier protein] reductase: PCA10_14780, PCA10_16960, PCA10_26310, PCA10_27850, PCA10_28490, PCA10_29630, PCA10_32190, PCA10_35180, fabG, PCA10_38600, PCA10_47030, PCA10_50550, PCA10_13750.
15) (3R)-3-Hydroxydecanoyl-[acyl-carrier protein] <=> trans-Dec-2-enoyl-[acp]. (3R)-3-Hydroxydecanoyl-[acyl-carrier protein] <=> trans-Dec-2-enoyl-[acp] + H2O (R04535, EC 4.2.1.59). Catalysed by 3-hydroxyacyl-[acyl-carrier protein] dehydratase / trans-2-decenoyl-[acyl-carrier protein] isomerase: fabA; 3-hydroxyacyl-[acyl-carrier-protein] dehydratase: fabZ.
16) trans-Dec-2-enoyl-[acp] <=> Decanoyl-[acp]. Decanoyl-[acp] + NAD+ <=> trans-Dec-2-enoyl-[acp] + NADH + H+ (R04961, EC 1.3.1.9). Catalysed by enoyl-[acyl-carrier protein] reductase I: PCA10_36810. Alternatively: Decanoyl-[acp] + NADP+ <=> trans-Dec-2-enoyl-[acp] + NADPH + H+ (R04962, EC 1.3.1.10). Catalysed by enoyl-[acyl-carrier protein] reductase I: PCA10_36810.
17) Decanoyl-[acp] + Malonyl-[acyl-carrier protein] => 3-Oxododecanoyl-[acp]. Decanoyl-[acp] + Malonyl-[acyl-carrier protein] <=> 3-Oxododecanoyl-[acp] + CO2 + Acyl-carrier protein (R04963, EC 2.3.1.179, 2.3.1.41). Catalysed by 3-oxoacyl-[acyl-carrier-protein] synthase I: fabB; 3-oxoacyl-[acyl-carrier-protein] synthase II: fabF.
18) 3-Oxododecanoyl-[acp] <=> (3R)-3-Hydroxydodecanoyl-[acyl-carrier protein]. (3R)-3-Hydroxydodecanoyl-[acyl-carrier protein] + NADP+ <=> 3-Oxododecanoyl-[acp] + NADPH + H+ (R04964, EC 1.1.1.100). Catalysed by 3-oxoacyl-[acyl-carrier protein] reductase: PCA10_14780, PCA10_16960, PCA10_26310, PCA10_27850, PCA10_28490, PCA10_29630, PCA10_32190, PCA10_35180, fabG, PCA10_38600, PCA10_47030, PCA10_50550, PCA10_13750.
19) (3R)-3-Hydroxydodecanoyl-[acyl-carrier protein] <=> trans-Dodec-2-enoyl-[acp]. (3R)-3-Hydroxydodecanoyl-[acyl-carrier protein] <=> trans-Dodec-2-enoyl-[acp] + H2O (R04965, EC 4.2.1.59). Catalysed by 3-hydroxyacyl-[acyl-carrier protein] dehydratase / trans-2-decenoyl-[acyl-carrier protein] isomerase: fabA; 3-hydroxyacyl-[acyl-carrier-protein] dehydratase: fabZ.
20) trans-Dodec-2-enoyl-[acp] <=> Dodecanoyl-[acyl-carrier protein]. Dodecanoyl-[acyl-carrier protein] + NAD+ <=> trans-Dodec-2-enoyl-[acp] + NADH + H+ (R04724, EC 1.3.1.9). Catalysed by enoyl-[acyl-carrier protein] reductase I: PCA10_36810. Alternatively: Dodecanoyl-[acyl-carrier protein] + NADP+ <=> trans-Dodec-2-enoyl-[acp] + NADPH + H+ (R04725, EC 1.3.1.10). Catalysed by enoyl-[acyl-carrier protein] reductase I: PCA10_36810.
21) Dodecanoyl-[acyl-carrier protein] + Malonyl-[acyl-carrier protein] => 3-Oxotetradecanoyl-[acp]. Dodecanoyl-[acyl-carrier protein] + Malonyl-[acyl-carrier protein] <=> 3-Oxotetradecanoyl-[acp] + CO2 + Acyl-carrier protein (R04726, EC 2.3.1.179, 2.3.1.41). Catalysed by 3-oxoacyl-[acyl-carrier-protein] synthase I: fabB; 3-oxoacyl-[acyl-carrier-protein] synthase II: fabF.
22) 3-Oxotetradecanoyl-[acp] <=> (3R)-3-Hydroxytetradecanoyl-[acyl-carrier protein]. (3R)-3-Hydroxytetradecanoyl-[acyl-carrier protein] + NADP+ <=> 3-Oxotetradecanoyl-[acp] + NADPH + H+ (R04566, EC 1.1.1.100). Catalysed by 3-oxoacyl-[acyl-carrier protein] reductase: PCA10_14780, PCA10_16960, PCA10_26310, PCA10_27850, PCA10_28490, PCA10_29630, PCA10_32190, PCA10_35180, fabG, PCA10_38600, PCA10_47030, PCA10_50550, PCA10_13750.
23) (3R)-3-Hydroxytetradecanoyl-[acyl-carrier protein] <=> trans-Tetradec-2-enoyl-[acp]. (3R)-3-Hydroxytetradecanoyl-[acyl-carrier protein] <=> trans-Tetradec-2-enoyl-[acp] + H2O (R04568, EC 4.2.1.59). Catalysed by 3-hydroxyacyl-[acyl-carrier protein] dehydratase / trans-2-decenoyl-[acyl-carrier protein] isomerase: fabA; 3-hydroxyacyl-[acyl-carrier-protein] dehydratase: fabZ.
24) trans-Tetradec-2-enoyl-[acp] <=> Tetradecanoyl-[acp]. Tetradecanoyl-[acp] + NAD+ <=> trans-Tetradec-2-enoyl-[acp] + NADH + H+ (R04966, EC 1.3.1.9). Catalysed by enoyl-[acyl-carrier protein] reductase I: PCA10_36810. Alternatively: Tetradecanoyl-[acp] + NADP+ <=> trans-Tetradec-2-enoyl-[acp] + NADPH + H+ (R04967, EC 1.3.1.10). Catalysed by enoyl-[acyl-carrier protein] reductase I: PCA10_36810.
25) Tetradecanoyl-[acp] + Malonyl-[acyl-carrier protein] => 3-Oxohexadecanoyl-[acp]. Tetradecanoyl-[acp] + Malonyl-[acyl-carrier protein] <=> 3-Oxohexadecanoyl-[acp] + CO2 + Acyl-carrier protein (R04968, EC 2.3.1.179, 2.3.1.41). Catalysed by 3-oxoacyl-[acyl-carrier-protein] synthase I: fabB; 3-oxoacyl-[acyl-carrier-protein] synthase II: fabF.
26) 3-Oxohexadecanoyl-[acp] <=> (3R)-3-Hydroxypalmitoyl-[acyl-carrier protein]. (3R)-3-Hydroxypalmitoyl-[acyl-carrier protein] + NADP+ <=> 3-Oxohexadecanoyl-[acp] + NADPH + H+ (R04543, EC 1.1.1.100). Catalysed by 3-oxoacyl-[acyl-carrier protein] reductase: PCA10_14780, PCA10_16960, PCA10_26310, PCA10_27850, PCA10_28490, PCA10_29630, PCA10_32190, PCA10_35180, fabG, PCA10_38600, PCA10_47030, PCA10_50550, PCA10_13750.
27) (3R)-3-Hydroxypalmitoyl-[acyl-carrier protein] <=> trans-Hexadec-2-enoyl-[acp]. (3R)-3-Hydroxypalmitoyl-[acyl-carrier protein] <=> trans-Hexadec-2-enoyl-[acp] + H2O (R04544, EC 4.2.1.59). Catalysed by 3-hydroxyacyl-[acyl-carrier protein] dehydratase / trans-2-decenoyl-[acyl-carrier protein] isomerase: fabA; 3-hydroxyacyl-[acyl-carrier-protein] dehydratase: fabZ.
28) trans-Hexadec-2-enoyl-[acp] <=> Hexadecanoyl-[acp]. Hexadecanoyl-[acp] + NAD+ <=> trans-Hexadec-2-enoyl-[acp] + NADH + H+ (R04969, EC 1.3.1.9). Catalysed by enoyl-[acyl-carrier protein] reductase I: PCA10_36810. Alternatively: Hexadecanoyl-[acp] + NADP+ <=> trans-Hexadec-2-enoyl-[acp] + NADPH + H+ (R04970, EC 1.3.1.10). Catalysed by enoyl-[acyl-carrier protein] reductase I: PCA10_36810.

Fatty acid biosynthesis, initiation (module M00082, complete in this genome):
1) Acetyl-CoA <=> Malonyl-CoA. ATP + Acetyl-CoA + HCO3- <=> ADP + Orthophosphate + Malonyl-CoA (R00742, EC 6.4.1.2). Catalysed by acetyl-CoA carboxylase, biotin carboxylase subunit: accC (PCA10_50940); acetyl-CoA carboxylase carboxyl transferase subunit alpha: accA (PCA10_45180); acetyl-CoA carboxylase carboxyl transferase subunit beta: accD (PCA10_20150); acetyl-CoA carboxylase biotin carboxyl carrier protein: accB (PCA10_50930).
2) Malonyl-CoA => Malonyl-[acyl-carrier protein]. Malonyl-CoA + Acyl-carrier protein <=> CoA + Malonyl-[acyl-carrier protein] (R01626, EC 2.3.1.39). Catalysed by [acyl-carrier-protein] S-malonyltransferase: fabD (PCA10_37930).
3) From the substrate of step 1: Acetyl-CoA => Acetyl-[acyl-carrier protein]. Reaction R01624. No gene is listed for this step.
4) Acetyl-[acyl-carrier protein] + Malonyl-[acyl-carrier protein] => Acetoacetyl-[acp]. Reaction R04355 (fabB, fabF), as in step 1 of module M00083.
Alternative to steps 3-4: Acetyl-CoA + Malonyl-[acyl-carrier protein] => Acetoacetyl-[acp]. Acetyl-CoA + Malonyl-[acyl-carrier protein] <=> Acetoacetyl-[acp] + CoA + CO2 (R10707, EC 2.3.1.180). Catalysed by acetoacetyl-[acyl-carrier protein] synthase: PCA10_53930.

Further reactions:
Hexadecanoic acid => Palmitoyl-CoA. ATP + Hexadecanoic acid + CoA <=> AMP + Palmitoyl-CoA + Diphosphate (R01280, EC 6.2.1.3). Catalysed by long-chain-fatty-acid---CoA ligase: PCA10_18090, PCA10_21970, PCA10_29720, fadD1 (PCA10_41620), fadD2 (PCA10_41630), PCA10_45610.
Acyl-[acyl-carrier protein] + Malonyl-[acyl-carrier protein] => 3-Oxoacyl-[acyl-carrier protein]. Acyl-[acyl-carrier protein] + Malonyl-[acyl-carrier protein] <=> 3-Oxoacyl-[acyl-carrier protein] + CO2 + Acyl-carrier protein (R02768, EC 2.3.1.179, 2.3.1.41). Catalysed by 3-oxoacyl-[acyl-carrier-protein] synthase I: fabB; 3-oxoacyl-[acyl-carrier-protein] synthase II: fabF.
3-Oxoacyl-[acyl-carrier protein] <=> (3R)-3-Hydroxyacyl-[acyl-carrier protein]. (3R)-3-Hydroxyacyl-[acyl-carrier protein] + NADP+ <=> 3-Oxoacyl-[acyl-carrier protein] + NADPH + H+ (R02767, EC 1.1.1.100). Catalysed by 3-oxoacyl-[acyl-carrier protein] reductase: PCA10_14780, PCA10_16960, PCA10_26310, PCA10_27850, PCA10_28490, PCA10_29630, PCA10_32190, PCA10_35180, fabG, PCA10_38600, PCA10_47030, PCA10_50550, PCA10_13750.
(3R)-3-Hydroxyacyl-[acyl-carrier protein] <=> trans-2,3-Dehydroacyl-[acyl-carrier protein]. (3R)-3-Hydroxyacyl-[acyl-carrier protein] <=> trans-2,3-Dehydroacyl-[acyl-carrier protein] + H2O (R10208, EC 4.2.1.59). Catalysed by 3-hydroxyacyl-[acyl-carrier protein] dehydratase / trans-2-decenoyl-[acyl-carrier protein] isomerase: fabA; 3-hydroxyacyl-[acyl-carrier-protein] dehydratase: fabZ.
trans-2,3-Dehydroacyl-[acyl-carrier protein] <=> Acyl-[acyl-carrier protein]. Acyl-[acyl-carrier protein] + NAD+ <=> trans-2,3-Dehydroacyl-[acyl-carrier protein] + NADH + H+ (R01403, EC 1.3.1.9). Catalysed by enoyl-[acyl-carrier protein] reductase I: PCA10_36810.
trans-2,3-Dehydroacyl-[acyl-carrier protein] <=> Acyl-[acyl-carrier protein]. Acyl-[acyl-carrier protein] + NADP+ <=> trans-2,3-Dehydroacyl-[acyl-carrier protein] + NADPH + H+ (R01404, EC 1.3.1.10). Catalysed by enoyl-[acyl-carrier protein] reductase I: PCA10_36810.
Hexadecanoyl-[acp] + Malonyl-[acyl-carrier protein] => 3-Oxostearoyl-[acp]. Hexadecanoyl-[acp] + Malonyl-[acyl-carrier protein] <=> 3-Oxostearoyl-[acp] + Acyl-carrier protein + CO2 (R07762, EC 2.3.1.179, 2.3.1.41). Catalysed by 3-oxoacyl-[acyl-carrier-protein] synthase I: fabB; 3-oxoacyl-[acyl-carrier-protein] synthase II: fabF.
3-Oxostearoyl-[acp] <=> (3R)-3-Hydroxyoctadecanoyl-[acyl-carrier protein]. 3-Oxostearoyl-[acp] + NADPH + H+ <=> (3R)-3-Hydroxyoctadecanoyl-[acyl-carrier protein] + NADP+ (R07763, EC 1.1.1.100). Catalysed by 3-oxoacyl-[acyl-carrier protein] reductase: PCA10_14780, PCA10_16960, PCA10_26310, PCA10_27850, PCA10_28490, PCA10_29630, PCA10_32190, PCA10_35180, fabG, PCA10_38600, PCA10_47030, PCA10_50550, PCA10_13750.
(3R)-3-Hydroxyoctadecanoyl-[acyl-carrier protein] <=> (2E)-Octadecenoyl-[acp]. (3R)-3-Hydroxyoctadecanoyl-[acyl-carrier protein] <=> (2E)-Octadecenoyl-[acp] + H2O (R07764, EC 2.3.1.-, 4.2.1.-). Catalysed by 3-hydroxyacyl-[acyl-carrier-protein] dehydratase: fabZ.
(2E)-Octadecenoyl-[acp] <=> Octadecanoyl-[acyl-carrier protein]. (2E)-Octadecenoyl-[acp] + NADH + H+ <=> Octadecanoyl-[acyl-carrier protein] + NAD+ (R07765, EC 1.3.1.9). Catalysed by enoyl-[acyl-carrier protein] reductase I: PCA10_36810.
trans-Dec-2-enoyl-[acp] <=> cis-Dec-3-enoyl-[acp] (R07639, EC 5.3.3.14). Catalysed by 3-hydroxyacyl-[acyl-carrier protein] dehydratase / trans-2-decenoyl-[acyl-carrier protein] isomerase: fabA.
Long-chain fatty acid => Long-chain acyl-CoA. ATP + Long-chain fatty acid + CoA <=> AMP + Diphosphate + Long-chain acyl-CoA (R00390, EC 6.2.1.3). Catalysed by long-chain-fatty-acid---CoA ligase: PCA10_18090, PCA10_21970, PCA10_29720, fadD1, fadD2, PCA10_45610.

Other genes on the map:
acpP (PCA10_37910): acyl carrier protein [K02078]

Compounds on the reference map, across all species:
Acetyl-CoA; Malonyl-CoA; Palmitoyl-CoA; Acyl-[acyl-carrier protein]; Acyl-carrier protein; Hexadecanoic acid; Malonate; Long-chain fatty acid; 3-Oxoacyl-[acyl-carrier protein]; trans-2,3-Dehydroacyl-[acyl-carrier protein]; (9Z)-Octadecenoic acid; Oleoyl-[acyl-carrier protein]; Malonyl-[acyl-carrier protein]; (3R)-3-Hydroxyacyl-[acyl-carrier protein]; Octadecanoic acid; Decanoic acid; Dodecanoic acid; Long-chain acyl-CoA; Acetyl-[acyl-carrier protein]; Octadecanoyl-[acyl-carrier protein]; cis-Dec-3-enoyl-[acp]; But-2-enoyl-[acyl-carrier protein]; (3R)-3-Hydroxybutanoyl-[acyl-carrier protein]; (3R)-3-Hydroxydecanoyl-[acyl-carrier protein]; (3R)-3-Hydroxyoctanoyl-[acyl-carrier protein]; (3R)-3-Hydroxypalmitoyl-[acyl-carrier protein]; (3R)-3-Hydroxytetradecanoyl-[acyl-carrier protein]; Dodecanoyl-[acyl-carrier protein]; Acetoacetyl-[acp]; Butyryl-[acp]; 3-Oxohexanoyl-[acp]; (3R)-3-Hydroxyhexanoyl-[acyl-carrier protein]; trans-Hex-2-enoyl-[acp]; Hexanoyl-[acp]; 3-Oxooctanoyl-[acp]; trans-Oct-2-enoyl-[acp]; Octanoyl-[acp]; 3-Oxodecanoyl-[acp]; trans-Dec-2-enoyl-[acp]; Decanoyl-[acp]; 3-Oxododecanoyl-[acp]; (3R)-3-Hydroxydodecanoyl-[acyl-carrier protein]; trans-Dodec-2-enoyl-[acp]; 3-Oxotetradecanoyl-[acp]; trans-Tetradec-2-enoyl-[acp]; Tetradecanoyl-[acp]; 3-Oxohexadecanoyl-[acp]; trans-Hexadec-2-enoyl-[acp]; Hexadecanoyl-[acp]; Octanoic acid; Tetradecanoic acid; (9Z)-Hexadecenoic acid; 3-Oxostearoyl-[acp]; (3R)-3-Hydroxyoctadecanoyl-[acyl-carrier protein]; (2E)-Octadecenoyl-[acp]; Hexadecenoyl-[acyl-carrier protein]; Long-chain acyl-[acyl-carrier protein]; n-7 Unsaturated acyl-[acyl-carrier protein]

Modules complete in this genome:
beta-Oxidation, acyl-CoA synthesis (M00086)
Fatty acid biosynthesis, initiation (M00082)
Fatty acid biosynthesis, elongation (M00083)

Related pathways:
Citrate cycle (TCA cycle); Fatty acid degradation; Mycolic acid biosynthesis; beta-Alanine metabolism; Glycerolipid metabolism; Glycerophospholipid metabolism; Pyruvate metabolism; Lipoic acid metabolism
